Neuroactive ligand-receptor interaction - Chiloscyllium punctatum (brownbanded bambooshark)
KEGG pathway cpun04080
Organism: Chiloscyllium punctatum (brownbanded bambooshark) (Eukaryotes > Animals > other Vertebrates > Cartilaginous fishes)
Derived from the reference map by orthology, which does not show that the pathway is active here.
Class: Environmental Information Processing > Signaling molecules and interaction

Interactions and regulation (reference wiring, genes placed by orthology)
  Acetylcholine activates chrm4a group (chrm4a, chrm5b, 140455565 [CHRM2], 140482861 [CHRM3]).
  L-Adrenaline/L-Noradrenaline activates adra1d group (adra1d, adra2b, adra2a, adra2c, adrb1, 140459558 [ADRA1A], 140492178 [ADRA1B], 140492237 [ADRA2C], 140492146 [ADRB2], 140459612 [ADRB3]).
  Dopamine activates drd3 group (drd3, drd4-rs, drd6b, drd5a, 140492155 [DRD1], 140493692 [DRD4]).
  pomca activates mc1r/mc4r/140463191 [MC3R].
  140482715 [AVP] activates avpr1aa.
  Anandamide/2-Arachidonoylglycerol activates cnr2/cnr1.
  2-Acetyl-1-alkyl-sn-glycero-3-phosphocholine activates ptafr/140482611 [PTAFR].
  crha activates 140465922 [CRHR1]/140476973 [CRHR2].
  lypd6 activates chrna1 group (chrna1, chrna8, chrna9a, chrnd, chrne, 140458410 [CHRNA3], 140462816 [CHRNA4], 140488017 [CHRNA6], 140492539 [CHRNB1], 140488005 [CHRNB3]).
  N-Acetylaspartylglutamate activates grin2aa group (grin2aa, grin3a, grin3bb, 140469619 [GRIN1], 140463926 [GRIN2C]).
  4-Aminobutanoate activates gabrb3 group (gabrb3, gabrb2a, gabrd, gabrg1, gabrg3, gabrg2, gabrb4, 140476295 [GABRB], 140495784 [GABRE], 140454656 [GABRR]).
  Acetylcholine activates chrna1 group.
  Serotonin activates htr1d group (htr1d, htr1aa, htr1fa, htr2b, htr2aa, htr5ab, htr6, 140482608 [HTR1], 140483145 [HTR1], 140495641 [HTR2], 140481804 [HTR5]).
  Histamine activates hrh1.
  140467097 [MLN] activates 140485948 [MLNR].
  gnrh3/140481059 [GNRH] activates gnrhr4/140469169 [GNRHR]/140492451 [GNRHR].
  trh activates 140463018 [TRHR].
  gcgb activates gcgra/140464769 [GCGR].
  gcgb activates glp2r.
  ATP/UTP/ADP activates p2rx3b/140488158 [P2RX2]/140487984 [P2RX4].
  L-Glutamate activates gria2b group (gria2b, gria3b, grik3, grik4, grid2, grin2aa, grin3a, grin3bb, 140491916 [GRIA1], 140481390 [GRIA4], 140486191 [GRIK1], 140458462 [GRIK2], 140458730 [GRIK5], 140492110 [GRID2], 140469619 [GRIN1], 140463926 [GRIN2C]).
  L-Aspartate activates gria2b group.
  L-Cysteate activates gria2b group.
  L-Homocysteic acid activates gria2b group.
  apela activates 140488139 [APLNR].
  agt activates agtr1a/agtr2.
  npb activates npbwr2b/140477151 [NPBWR1].
  140482607 [CGA] activates 140483016 [FSHR].
  140489072 [LHB]/140482607 [CGA] activates 140482657 [LHCGR].
  140458307 [TSHB]/140482607 [CGA] activates tshr.
  gpha2/gphb5 activates tshr.
  Melatonin activates mtnr1al group (mtnr1al, 140477129 [MTNR1A], 140495673 [MTNR1A], 140481010 [MTNR1B]).
  1-Acyl-sn-glycerol 3-phosphate activates lpar1 group (lpar1, 140495711 [LPAR4], 140491199 [LPAR1], 140467965 [LPAR2]).
  adcyap1b activates 140480854 [ADCYAP1R1].
  Glycine activates glra1/glra2/glra3.
  beta-Alanine activates glra1/glra2/glra3.
  Taurine activates glra1/glra2/glra3.
  N-Arachidonyldopamine activates 140491251 [TRPV1].
  nmba/grp activates nmbr/140485886 [GRPR].
  Bombesin activates nmbr/140485886 [GRPR].
  pomca/pdyn activates oprm1 group (oprm1, oprl1, 140453530 [OPRD1], 140477152 [OPRK1]).
  Morphine activates oprm1 group.
  Endomorphin-1/Endomorphin-2 activates oprm1 group.
  Prostaglandin D2 activates 140476309 [PTGDR].
  Prostaglandin E2 activates ptger3 group (ptger3, ptger4c, 140468154 [PTGER1], 140494070 [PTGER4]).
  Sphingosine 1-phosphate/Sphinganine 1-phosphate activates s1pr1 group (s1pr1, s1pr2, s1pr4, 140468205 [S1PR5]).
  Leukotriene B4 activates 140475428 [LTB4R2].
  N-Oleoyldopamine activates 140491251 [TRPV1].
  Anandamide activates 140491251 [TRPV1].
  Palmitoylethanolamide activates 140491251 [TRPV1].
  c5 activates 140473858 [C5AR1].
  140465113 [CCK] activates cckar/140480975 [CCKAR].
  140492380 [SST] activates 140464042 [SSTR2] group (140464042 [SSTR2], 140489286 [SSTR3], 140483282 [SSTR4], 140464331 [SSTR5]).
  Prostaglandin F2alpha activates 140480118 [PTGFR].
  Prostaglandin I2 activates ptgir/140476310 [PTGIR].
  Thromboxane A2 activates tbxa2r.
  L-Glutamate/L-Aspartate/L-Cysteate activates grm5b group (grm5b, 140483919 [GRM2], 140467037 [GRM3], 140467272 [GRM4], 140470021 [GRM6], 140483870 [GRM7], 140458260 [GRM8]).
  140465890 [GH] activates 140493998 [GHR].
  Cortisol activates 140492051 [NR3C1].
  Triiodothyronine/Thyroxine activates 140480413 [THRB].
  edn1/140463123 [EDN3] activates ednraa.
  tac1 activates 140459718 [TACR1].
  Adenosine activates adora2aa group (adora2aa, adora2b, 140458958 [ADORA2A], 140475891 [ADORA3]).
  ATP/UTP/ADP activates p2ry2.1 group (p2ry2.1, p2ry11, 140463224 [P2RY1], 140495663 [P2RY4], 140492582 [LPAR6], 140495711 [LPAR4], 140479051 [CXCR8], 140480982 [P2RY8], 140478466 [P2RY13]).
  Leukotriene C4/Leukotriene D4/Leukotriene E4 activates 140486020 [CYSLTR2].
  4-Aminobutanoate activates gabbr1b/gabbr2/gpr156.
  lepa activates lepr.
  Progesterone activates pgrmc2/140496052 [PGRMC1_2].
  Progesterone activates pgrmc2/140496052 [PGRMC1_2].

Genes
  f2 (140493409): coagulation factor II (thrombin) [K01313; EC 3.4.21.5]
  plg (140483164): plasminogen [K01315; EC 3.4.21.7]
  140483167: plasminogen [K01315; EC 3.4.21.7]
  140475918: B2 bradykinin receptor-like [K03916]
  c5 (140469517): complement component 5 [K03994]
  140473858: C3a anaphylatoxin chemotactic receptor-like [K04010]
  140455565: muscarinic acetylcholine receptor M2-like [K04130]
  140482861: muscarinic acetylcholine receptor M3 [K04131]
  chrm4a (140493475): muscarinic acetylcholine receptor M4 [K04132]
  chrm5b (140476447): muscarinic acetylcholine receptor M5 [K04133]
  140459558: adrenergic receptor alpha-1A [K04135]
  140492178: adrenergic receptor alpha-1B [K04136]
  adra1d (140481138): adrenergic receptor alpha-1D [K04137]
  adra2b (140459694): adrenergic receptor alpha-2A [K04138]
  adra2a (140463281): adrenergic receptor alpha-2A [K04138]
  adra2c (140484494): adrenergic receptor alpha-2C [K04140]
  140492237: adrenergic receptor alpha-2C [K04140]
  adrb1 (140463447): adrenergic receptor beta-1 [K04141]
  140492146: adrenergic receptor beta-2 [K04142]
  140459612: adrenergic receptor beta-3 [K04143]
  140492155: dopamine receptor D1 [K04144]
  drd3 (140486174): dopamine receptor D3 [K04146]
  drd4-rs (140466644): dopamine receptor D4 [K04147]
  140493692: dopamine receptor D4 [K04147]
  hrh1 (140483472): histamine receptor H1 [K04149]
  htr1d (140453431): 5-hydroxytryptamine receptor 1 [K04153]
  htr1aa (140477293): 5-hydroxytryptamine receptor 1 [K04153]
  140482608: 5-hydroxytryptamine receptor 1 [K04153]
  140483145: 5-hydroxytryptamine receptor 1 [K04153]
  htr1fa (140486396): 5-hydroxytryptamine receptor 1 [K04153]
  htr2b (140478578): 5-hydroxytryptamine receptor 2 [K04157]
  htr2aa (140486030): 5-hydroxytryptamine receptor 2 [K04157]
  140495641: 5-hydroxytryptamine receptor 2 [K04157]
  htr5ab (140480812): 5-hydroxytryptamine receptor 5 [K04161]
  140481804: 5-hydroxytryptamine receptor 5 [K04161]
  htr6 (140487072): 5-hydroxytryptamine receptor 6 [K04162]
  agtr1a (140478714): angiotensin II receptor type 1 [K04166]
  agtr2 (140495647): angiotensin II receptor type 2 [K04167]
  nmbr (140482579): neuromedin B receptor [K04168]
  140485886: gastrin-releasing peptide receptor [K04169]
  140488139: apelin receptor [K04174]
  140480975: cholecystokinin A receptor [K04194]
  cckar (140482286): cholecystokinin A receptor [K04194]
  ednraa (140476227): endothelin receptor type A [K04197]
  140463191: melanocortin 3 receptor [K04201]
  mc1r (140453236): melanocortin 4 receptor [K04202]
  mc4r (140465110): melanocortin 4 receptor [K04202]
  140478848: neuropeptide Y receptor type 1 [K04204]
  140463735: neuropeptide Y receptor type 4 [K04206]
  140478804: neuropeptide Y receptor type 5 [K04207]
  140492068: neuropeptide Y receptor type 6 [K04208]
  140481508: G-protein coupled receptor 83-like isoform X1 [K04210]
  140496027: G-protein coupled receptor 83-like [K04210]
  ntsr1 (140462932): neurotensin receptor 1 [K04211]
  140453530: delta-type opioid receptor [K04213]
  140477152: kappa-type opioid receptor [K04214]
  oprm1 (140482724): mu-type opioid receptor [K04215]
  oprl1 (140463069): nociceptin receptor [K04216]
  140464042: somatostatin receptor type 2-like [K04218]
  140489286: somatostatin receptor 3 [K04219]
  140483282: somatostatin receptor 4 [K04220]
  140464331: somatostatin receptor 5 [K04221]
  140459718: tachykinin receptor 1 [K04222]
  avpr1aa (140457990): arginine vasopressin receptor 1A [K04226]
  oxtra (140483884): oxytocin receptor [K04229]
  140483016: follicle stimulating hormone receptor [K04247]
  140482657: lutropin-choriogonadotropic hormone receptor [K04248]
  tshr (140476086): thyrotropin receptor [K04249]
  140468154: prostaglandin E receptor 1 [K04258]
  ptger3 (140479852): prostaglandin E receptor 3 [K04260]
  ptger4c (140479361): prostaglandin E receptor 4 [K04261]
  140494070: prostaglandin E receptor 4 [K04261]
  140480118: prostaglandin F receptor [K04262]
  ptgir (140454537): prostacyclin receptor [K04263]
  140476310: prostacyclin receptor [K04263]
  tbxa2r (140494660): thromboxane A2 receptor [K04264]
  140458958: adenosine receptor A2a [K04266]
  adora2aa (140487769): adenosine receptor A2a [K04266]
  adora2b (140491657): adenosine receptor A2b [K04267]
  140475891: adenosine receptor A3 [K04268]
  p2ry2.1 (140480991): P2Y purinoceptor 2 [K04269]
  140463224: P2Y purinoceptor 1 [K04270]
  140495663: P2Y purinoceptor 4 [K04271]
  140492582: lysophosphatidic acid receptor 6-like [K04273]
  140495711: lysophosphatidic acid receptor 4 [K04275]
  140479051: C-X-C chemokine receptor type 8 [K04276]
  cnr2 (140453294): cannabinoid receptor 1 [K04277]
  cnr1 (140458936): cannabinoid receptor 1 [K04277]
  ptafr (140453438): platelet-activating factor receptor [K04279]
  140482611: platelet-activating factor receptor [K04279]
  gnrhr4 (140469013): gonadotropin releasing hormone receptor 4 [K04280]
  140469169: gonadotropin-releasing hormone II receptor-like [K04280]
  140492451: gonadotropin-releasing hormone II receptor-like [K04280]
  140463018: thyrotropin-releasing hormone receptor-like [K04282]
  ghsra (140478780): growth hormone secretagogue receptor [K04284]
  140477129: melatonin receptor type 1A [K04285]
  mtnr1al (140491782): melatonin receptor type 1A [K04285]
  140495673: melatonin receptor type 1A [K04285]
  140481010: melatonin receptor type 1B [K04286]
  s1pr1 (140479715): (RefSeq) sphingosine 1-phosphate receptor 1 [K04288]
  lpar1 (140488399): lysophosphatidic acid receptor 1 [K04289]
  140491199: lysophosphatidic acid receptor 1 [K04289]
  140467965: lysophosphatidic acid receptor 2 [K04291]
  s1pr2 (140468211): sphingosine 1-phosphate receptor 2 [K04292]
  s1pr4 (140494739): sphingosine 1-phosphate receptor 4 [K04293]
  140468205: sphingosine 1-phosphate receptor 5 [K04295]
  140475428: leukotriene B4 receptor 2 [K04297]
  rxfp1 (140485759): relaxin family peptide receptor 1 [K04306]
  140486020: cysteinyl leukotriene receptor 2 [K04323]
  140476309: prostaglandin D2 receptor [K04332]
  140465922: corticotropin releasing hormone receptor 1 [K04578]
  140476973: corticotropin releasing hormone receptor 2 [K04579]
  glp2r (140463852): glucagon-like peptide 2 receptor [K04582]
  gcgra (140464098): glucagon receptor [K04583]
  140464769: glucagon receptor [K04583]
  140480272: growth hormone releasing hormone receptor [K04584]
  140465933: parathyroid hormone receptor 1 [K04585]
  pth1r (140476997): parathyroid hormone receptor 1 [K04585]
  pth2ra (140481786): parathyroid hormone receptor 2 [K04586]
  140480854: pituitary adenylate cyclase-activating polypeptide type I receptor [K04587]
  140482320: secretin receptor [K04588]
  grm5b (140481491): metabotropic glutamate receptor 5 [K04604]
  140483919: metabotropic glutamate receptor 2 [K04605]
  140467037: metabotropic glutamate receptor 3 [K04606]
  140467272: metabotropic glutamate receptor 4 [K04607]
  140470021: metabotropic glutamate receptor 6 [K04608]
  140483870: metabotropic glutamate receptor 7 [K04609]
  140458260: metabotropic glutamate receptor 8 [K04610]
  gabbr1b (140455360): gamma-aminobutyric acid type B receptor [K04615]
  gabbr2 (140480536): gamma-aminobutyric acid type B receptor [K04615]
  gpr156 (140486327): gamma-aminobutyric acid type B receptor-like [K04617]
  chrna1 (140482168): nicotinic acetylcholine receptor alpha-1 [K04803]
  140458410: nicotinic acetylcholine receptor alpha-3 [K04805]
  140462816: nicotinic acetylcholine receptor alpha-4 [K04806]
  140488017: nicotinic acetylcholine receptor alpha-6 [K04808]
  chrna8 (140488001): nicotinic acetylcholine receptor alpha-7 [K04809]
  chrna9a (140475928): nicotinic acetylcholine receptor alpha-9 [K04810]
  140492539: nicotinic acetylcholine receptor beta-1 [K04812]
  140488005: nicotinic acetylcholine receptor beta-3 [K04814]
  chrnd (140478865): nicotinic acetylcholine receptor delta [K04816]
  chrne (140492611): nicotinic acetylcholine receptor epsilon [K04817]
  mchr2a (140454814): melanin-concentrating hormone receptor 2 [K05054]
  mchr2b (140491815): melanin-concentrating hormone receptor 2 [K05054]
  lepr (140479824): (RefSeq) leptin receptor isoform X1 [K05062]
  140493998: growth hormone receptor [K05080]
  140493643: prolactin receptor [K05081]
  140476295: gamma-aminobutyric acid receptor subunit beta [K05181]
  gabrb3 (140481189): gamma-aminobutyric acid receptor subunit beta [K05181]
  gabrb2a (140491991): gamma-aminobutyric acid receptor subunit beta [K05181]
  gabrd (140486899): gamma-aminobutyric acid receptor subunit delta [K05184]
  140495784: gamma-aminobutyric acid receptor subunit epsilon [K05185]
  gabrg1 (140476202): gamma-aminobutyric acid receptor subunit gamma [K05186]
  gabrg3 (140481190): gamma-aminobutyric acid receptor subunit gamma [K05186]
  gabrg2 (140491986): gamma-aminobutyric acid receptor subunit gamma [K05186]
  140454656: gamma-aminobutyric acid receptor subunit rho-2-like isoform X1 [K05190]
  gabrb4 (140495786): gamma-aminobutyric acid receptor subunit theta [K05192]
  glra1 (140491957): glycine receptor alpha-1 [K05193]
  glra2 (140486151): glycine receptor alpha-2 [K05194]
  glra3 (140495281): glycine receptor alpha-3 [K05195]
  140491916: glutamate receptor 1 [K05197]
  gria2b (140485762): glutamate receptor 2 [K05198]
  gria3b (140495964): glutamate receptor 3 [K05199]
  140481390: glutamate receptor 4 [K05200]
  140486191: glutamate receptor, ionotropic kainate 1 [K05201]
  140458462: glutamate receptor, ionotropic kainate 2 [K05202]
  grik3 (140453657): glutamate receptor, ionotropic kainate 3 [K05203]
  grik4 (140494276): glutamate receptor, ionotropic kainate 4 [K05204]
  140458730: glutamate receptor, ionotropic kainate 5 [K05205]
  grid2 (140485585): glutamate receptor delta-2 subunit [K05207]
  140492110: glutamate receptor delta-2 subunit [K05207]
  140469619: glutamate receptor ionotropic, NMDA 1 [K05208]
  grin2aa (140464647): glutamate receptor ionotropic, NMDA 2A [K05209]
  140463926: glutamate receptor ionotropic, NMDA 2C [K05211]
  grin3a (140488084): glutamate receptor ionotropic, NMDA 3A [K05213]
  grin3bb (140494581): glutamate receptor ionotropic, NMDA 3B [K05214]
  140488158: P2X purinoceptor 2 [K05216]
  p2rx3b (140468666): P2X purinoceptor 3 [K05217]
  140487984: P2X purinoceptor 4 [K05218]
  140491251: transient receptor potential cation channel subfamily V member 1 [K05222]
  nmba (140458595): neuromedin B [K05223]
  grp (140482651): gastrin-releasing peptide [K05224]
  140465113: cholecystokinin-like [K05226]
  140463123: endothelin-3 [K05227]
  pomca (140482672): proopiomelanocortin [K05228]
  140492380: somatostatin-1A-like [K05237]
  tac1 (140480500): tachykinin 1 [K05239]
  140482715: arginine vasopressin [K05242]
  140487008: urotensin 2 [K05248]
  nmu (140482351): neuromedin U [K05249]
  140458307: thyrotropin subunit beta [K05251]
  gnrh3 (140463526): gonadotropin-releasing hormone [K05252]
  140481059: gonadotropin-releasing hormone [K05252]
  trh (140483896): thyrotropin-releasing hormone [K05253]
  crha (140477494): corticotropin-releasing hormone [K05256]
  140465683: gastric inhibitory polypeptide [K05258]
  gcgb (140481798): glucagon [K05259]
  adcyap1b (140477102): pituitary adenylate cyclase-activating polypeptide [K05262]
  140467097: motilin [K05265]
  140485948: motilin receptor [K05266]
  npb (140464091): preproneuropeptide B [K05267]
  140477151: neuropeptides B/W receptor 1 [K05268]
  prlh2 (140465100): prolactin-releasing peptide [K05269]
  prlh (140481981): prolactin-releasing peptide [K05269]
  lepa (140466620): leptin [K05424]
  140465890: growth hormone [K05438]
  140492051: glucocorticoid receptor [K05771]
  drd6b (140463582): dopamine receptor D5 [K05840]
  drd5a (140482141): dopamine receptor D5 [K05840]
  140480413: thyroid hormone receptor beta [K08362]
  140468041: G-protein coupled receptor 54-like [K08374]
  140479991: G-protein coupled receptor 54-like [K08374]
  140494584: G-protein coupled receptor 54-like [K08374]
  npbwr2b (140463068): neuropeptides B/W receptor 2 [K08377]
  140480982: P2Y purinoceptor 8-like [K08386]
  p2ry11 (140468180): P2Y purinoceptor 11 [K08387]
  140478466: P2Y purinoceptor 13 [K08388]
  rxfp3 (140479584): relaxin-3 receptor 1 [K08397]
  140489072: lutropin subunit beta [K08521]
  140482607: glycoprotein hormones alpha chain [K08522]
  agt (140464109): angiotensinogen [K09821]
  pdyn (140462992): proenkephalin B (prodynorphin) [K15840]
  edn1 (140465002): endothelin-1 [K16366]
  pgrmc2 (140485710): membrane-associated progesterone receptor component [K17278]
  140496052: membrane-associated progesterone receptor component [K17278]
  apela (140482127): apelin receptor early endogenous ligand [K25355]
  lypd6 (140482379): Ly-6/uPAR domain-containing protein 6 [K25367]
  gpha2 (140456842): glycoprotein hormone alpha-2 [K25483]
  gphb5 (140475911): glycoprotein hormone beta-5 [K25484]
  140481446: neuromedin S [K25690]
  spx (140466729): spexin [K25694]
